Organism: Hafnia paralvei. Proteins placed by automatic annotation (unreviewed entries).

Sub-pathway: (S)-dihydroorotate from bicarbonate
Step 1 of 3: carbamoyl-phosphate synthase (glutamine-hydrolyzing) (EC 6.3.5.5); glutaminase (EC 3.5.1.2). Genes: carA (CJD50_10755, A0A2A2MDA6)
  hydrogencarbonate + L-glutamine + 2 ATP + H2O = carbamoyl phosphate + L-glutamate + 2 ADP + phosphate + 2 H(+) [RHEA:18633]
  L-glutamine + H2O = L-glutamate + NH4(+) [RHEA:15889]
Step 1 of 3: carbamoyl-phosphate synthase (glutamine-hydrolyzing) (EC 6.3.5.5); carbamoyl-phosphate synthase (ammonia) (EC 6.3.4.16). Genes: carB (CJD50_10750, A0A2A2MEP0)
  hydrogencarbonate + L-glutamine + 2 ATP + H2O = carbamoyl phosphate + L-glutamate + 2 ADP + phosphate + 2 H(+) [RHEA:18633]
  hydrogencarbonate + NH4(+) + 2 ATP = carbamoyl phosphate + 2 ADP + phosphate + 2 H(+) [RHEA:18029]
Step 2 of 3: aspartate carbamoyltransferase (EC 2.1.3.2). Genes: pyrB (CJD50_14525, A0A2A2MB16)
  carbamoyl phosphate + L-aspartate = N-carbamoyl-L-aspartate + phosphate + H(+) [RHEA:20013]
Step 3 of 3: dihydroorotase (EC 3.5.2.3). Genes: pyrC (CJD50_07085, A0A2A2MEV2)
  (S)-dihydroorotate + H2O = N-carbamoyl-L-aspartate + H(+) [RHEA:24296]

Sub-pathway: orotate from (S)-dihydroorotate (quinone route)
Step 1 of 1: dihydroorotate dehydrogenase (quinone) (EC 1.3.5.2). Genes: pyrD (CJD50_03175, A0A2A2MHA6)
  (S)-dihydroorotate + a quinone = orotate + a quinol [RHEA:30187]

Sub-pathway: UMP from orotate
Step 1 of 2: orotate phosphoribosyltransferase (EC 2.4.2.10). Genes: pyrE (CJD50_18235, A0A2A2M9B7)
  orotidine 5'-phosphate + diphosphate = orotate + 5-phospho-alpha-D-ribose 1-diphosphate [RHEA:10380]
Step 2 of 2: orotidine-5'-phosphate decarboxylase (EC 4.1.1.23). Genes: pyrF (CJD50_07200, A0A2A2MFY0)
  orotidine 5'-phosphate + H(+) = UMP + CO2 [RHEA:11596]

Pathway: UMP biosynthesis via de novo pathway (pyrimidine metabolism) in Hafnia paralvei.
